Thiamine diphosphate biosynthesis in Rhizobium etli CFN 42

Class: Cofactor biosynthesis. Proteins placed by automatic annotation (unreviewed entries).

Sub-pathway: thiamine phosphate from 4-amino-2-methyl-5-diphosphomethylpyrimidine and 4-methyl-5-(2-phosphoethyl)-thiazole
Step 1 of 1: thiamine phosphate synthase (EC 2.5.1.3). Genes: thiEe (RHE_PE00336, Q2K0X6)
  4-methyl-5-(2-phosphooxyethyl)-thiazole + 4-amino-2-methyl-5-(diphosphooxymethyl)pyrimidine + H(+) = thiamine phosphate + diphosphate [RHEA:22328]
  2-(2-carboxy-4-methylthiazol-5-yl)ethyl phosphate + 4-amino-2-methyl-5-(diphosphooxymethyl)pyrimidine + 2 H(+) = thiamine phosphate + CO2 + diphosphate [RHEA:47848]
  2-[(2R,5Z)-2-carboxy-4-methylthiazol-5(2H)-ylidene]ethyl phosphate + 4-amino-2-methyl-5-(diphosphooxymethyl)pyrimidine + 2 H(+) = thiamine phosphate + CO2 + diphosphate [RHEA:47844]

Not placed at a step:
Member: aminopyrimidine aminohydrolase (EC 3.5.99.2). Genes: RHE_CH00249 (Q2KDL4)
  4-amino-5-aminomethyl-2-methylpyrimidine + H2O = 4-amino-5-hydroxymethyl-2-methylpyrimidine + NH4(+) [RHEA:31799]
  thiamine + H2O = 5-(2-hydroxyethyl)-4-methylthiazole + 4-amino-5-hydroxymethyl-2-methylpyrimidine + H(+) [RHEA:17509]
Other members. Genes: thiD (RHE_PE00335, Q2K0X4)
